Fe-Mo cofactor biosynthesis in Paramagnetospirillum magneticum AMB-1

Class: Cofactor biosynthesis. Proteins placed by automatic annotation (unreviewed entries).

Other members. Genes: amb1583 (Q2W6Y8), amb1569 (Q2W702), amb1568 (Q2W703)
